MapMan bin: Chromatin organisation > histone chaperone activities > CAF1 histone chaperone complex
Species: Davidia involucrata
Database: MapMan bin assignment (PLAZA 5.0)
Identifier: 12.2.1
Parent bin: Chromatin organisation > histone chaperone activities
Child terms with annotated genes: Chromatin organisation > histone chaperone activities > CAF1 histone chaperone complex > component CAF1a/FAS1 (2); Chromatin organisation > histone chaperone activities > CAF1 histone chaperone complex > component CAF1b/FAS2 (2); Chromatin organisation > histone chaperone activities > CAF1 histone chaperone complex > component CAF1c/MSI (6)

Chromatin organisation > histone chaperone activities > CAF1 histone chaperone complex > component CAF1a/FAS1 (2):
Dinv17130, Dinv29076

Chromatin organisation > histone chaperone activities > CAF1 histone chaperone complex > component CAF1b/FAS2 (2):
Dinv24333, Dinv03731

Chromatin organisation > histone chaperone activities > CAF1 histone chaperone complex > component CAF1c/MSI (6):
Dinv36769, Dinv42320, Dinv30380, Dinv19349, Dinv14105, Dinv24259
